16bestgem Pylaiella littoralis, a genome-scale metabolic model of Pylaiella littoralis: subsystems with one or two reactions (part 9 of 11)

gliotoxin biosynthesis
1. RXN-15682
   3-benzyl-3,6 -bis(cysteinylglycine)- 6-(hydroxymethyl)-diketopiperazine + 2 H2O → 2 glycine + 3-benzyl-3,6 -bis(cysteinyl)- 6-(hydroxymethyl)-diketopiperazine  (cytosol)
   Genes: P_littoralis_Contig507_22_1
2. FAD-dependent 3-benzyl-3,6 -dithio-6-(hydroxymethyl)-diketopiperazine dithiol oxidase (RXN-15684)
   3-benzyl-3,6 -dithio-6-(hydroxymethyl)-diketopiperazine + dioxygen → 3-benzyl-3,6 -disulfide-6-(hydroxymethyl)-diketopiperazine + hydrogen peroxide  (cytosol)
   Genes: (P_littoralis_Contig165_18_1) or (P_littoralis_Contig497_58_1) or (P_littoralis_Contig238_15_1) or (P_littoralis_Contig581_38_2) or (P_littoralis_Contig106_79_8) or (P_littoralis_Contig690_23_1) or (P_littoralis_Contig411_30_2) or (P_littoralis_Contig581_35_1)

nitrate reduction IX (dissimilatory)
1. RXN-15740
   a menaquinone + sn-glycerol 3-phosphate → a menaquinol + glycerone phosphate  (cytosol)
   Genes: (P_littoralis_Contig63_129_1) or (P_littoralis_Contig158_94_6) or (P_littoralis_Contig40_25_2)

glycerol-3-phosphate to hydrogen peroxide electron transport
1. RXN-15740
   a menaquinone + sn-glycerol 3-phosphate → a menaquinol + glycerone phosphate  (cytosol)
   Genes: (P_littoralis_Contig63_129_1) or (P_littoralis_Contig158_94_6) or (P_littoralis_Contig40_25_2)

nitrate reduction I (denitrification)
1. nitrite reductase (NO-forming) (RXN-15838)
   nitrite + a reduced cytochrome c551 + 2 H+ ⇌ an oxidized cytochrome c551 + nitric oxide + H2O  (extracellular)
   Genes: (P_littoralis_Contig288_27_1) or (P_littoralis_Contig34_155_4) or (P_littoralis_Contig46_196_4) or (P_littoralis_Contig182_2_1)

starch degradation I
1. RXN-15909
   a linear malto-oligosaccharide + H2O → β-maltose  (cytosol)
   Genes: P_littoralis_Contig353_3_1
2. alpha-D-Glucoside glucohydrolase (RXN-15910)
   maltose + H2O → 2 D-glucopyranose  (cytosol)
   Genes: (P_littoralis_Contig51_114_1) or (P_littoralis_Contig310_77_4) or (P_littoralis_Contig25_150_1)

stigma estolide biosynthesis
1. RXN-16121
   1-[18-hydroxyoeoyl]-2-[18-hydroxy-lioleoyl]-sn-glycerol 3-phosphate + H2O → 1-[18-hydroxyoeoyl]-2-[18-hydroxy-linoleoyl]-sn-glycerol + phosphate  (cytosol)
   Genes: (P_littoralis_Contig134_28_1) or (P_littoralis_Contig420_38_3) or (P_littoralis_Contig687_34_1 and P_littoralis_Contig687_27_2) or (P_littoralis_Contig164_66_3) or (P_littoralis_Contig115_73_4 and P_littoralis_Contig92_42_9) or (P_littoralis_Contig129_116_1) or (P_littoralis_Contig92_42_9) or (P_littoralis_Contig115_73_4)

sulfur oxidation I (aerobic)
1. RXN-16574
   S-sulfinatoglutathione + H2O → glutathione + sulfite + H+  (cytosol)

protein N-glycosylation (Haloferax volcanii)
1. dolichyl-phosphate beta-D-mannosyltransferase (RXN-16602)
   ω-saturated C55 dolichol phosphate + GDP-α-D-mannose → β-D-mannosyl-(C55 ω-saturated dolichyl phosphate) + GDP  (cytosol)
   Genes: (P_littoralis_Contig261_27_1) or (P_littoralis_Contig108_75_1) or (P_littoralis_Contig176_72_1)

L-cysteine biosynthesis II (tRNA-dependent)
1. RXN-16637
   an L-cysteinyl-[tRNACys] + H2O → L-cysteine + a tRNACys + H+  (cytosol)
   Genes: (P_littoralis_Contig143_59_2) or (P_littoralis_Contig588_52_4) or (P_littoralis_Contig275_62_2) or (P_littoralis_Contig750_2_1) or (P_littoralis_Contig167_47_2) or (P_littoralis_Contig398_15_1)

tRNA-uridine 2-thiolation (mammalian mitochondria)
1. RXN-16821
   ATP + a reduced two electron carrier + a [3-mercaptopyruvate sulfurtransferase]-S-sulfanyl-L-cysteine + a 5-taurinomethyluridine in tRNA → a 5-taurinomethyl-2-thiouridine in tRNA + a [3-mercaptopyruvate sulfurtransferase]-L-cysteine + AMP + diphosphate + an oxidized electron carrier + H+  (cytosol)
   Genes: P_littoralis_Contig211_80_3

geraniol biosynthesis (cytosol)
1. RXN-17104
   geranyl diphosphate + H2O → geranyl monophosphate + phosphate + H+  (cytosol)
   Genes: P_littoralis_Contig162_23_1

chlorophyll a degradation I
1. RXN-17253
   epoxypheophorbide a + H2O → red chlorophyll catabolite  (cytosol)

chlorophyll a degradation II
1. RXN-17253
   epoxypheophorbide a + H2O → red chlorophyll catabolite  (cytosol)

bacteriochlorophyll b biosynthesis
1. RXN-17480
   bacteriochlorophyllide b + geranylgeranyl diphosphate + H+ → geranylgeranyl bacteriochlorophyllide b + diphosphate  (cytosol)
   Genes: P_littoralis_Contig32_179_3

phycoviolobilin biosynthesis
1. RXN-17523
   protoheme + 3 dioxygen + 6 a reduced ferredoxin [iron-sulfur] cluster + 8 H+ → (Z,Z)-biliverdin-IX α + Fe2+ + carbon monoxide + 6 an oxidized ferredoxin [iron-sulfur] cluster + 3 H2O  (cytosol)
   Genes: P_littoralis_Contig17_86_2

heme degradation II
1. RXN-17523
   protoheme + 3 dioxygen + 6 a reduced ferredoxin [iron-sulfur] cluster + 8 H+ → (Z,Z)-biliverdin-IX α + Fe2+ + carbon monoxide + 6 an oxidized ferredoxin [iron-sulfur] cluster + 3 H2O  (cytosol)
   Genes: P_littoralis_Contig17_86_2

phycoerythrobilin biosynthesis II
1. RXN-17523
   protoheme + 3 dioxygen + 6 a reduced ferredoxin [iron-sulfur] cluster + 8 H+ → (Z,Z)-biliverdin-IX α + Fe2+ + carbon monoxide + 6 an oxidized ferredoxin [iron-sulfur] cluster + 3 H2O  (cytosol)
   Genes: P_littoralis_Contig17_86_2

phycocyanobilin biosynthesis
1. RXN-17523
   protoheme + 3 dioxygen + 6 a reduced ferredoxin [iron-sulfur] cluster + 8 H+ → (Z,Z)-biliverdin-IX α + Fe2+ + carbon monoxide + 6 an oxidized ferredoxin [iron-sulfur] cluster + 3 H2O  (cytosol)
   Genes: P_littoralis_Contig17_86_2

acetone degradation I (to methylglyoxal)
1. RXN-17626
   1,1-dihydroxypropan-2-one → methylglyoxal + H2O  (cytosol)

glyphosate degradation II
1. RXN-17951
   glyphosate + dioxygen + H2O → (aminomethyl)phosphonate + glyoxylate + hydrogen peroxide  (cytosol)
   Genes: P_littoralis_Contig165_27_2

lupulone and humulone biosynthesis
1. RXN-18446
   ATP + 3-methylbutanoate + CoA → diphosphate + AMP + 3-methylbutanoyl-CoA  (cytosol)
   Genes: (P_littoralis_Contig221_72_1) or (P_littoralis_Contig75_113_1) or (P_littoralis_Contig54_175_1)

colupulone and cohumulone biosynthesis
1. RXN-18447
   ATP + isobutanoate + CoA → diphosphate + AMP + isobutanoyl-CoA  (cytosol)
   Genes: (P_littoralis_Contig75_113_1) or (P_littoralis_Contig221_72_1) or (P_littoralis_Contig54_175_1)

adlupulone and adhumulone biosynthesis
1. RXN-18448
   ATP + 2-methylbutanoate + CoA → diphosphate + AMP + (2S)-2-methylbutanoyl-CoA  (cytosol)
   Genes: (P_littoralis_Contig221_72_1) or (P_littoralis_Contig75_113_1) or (P_littoralis_Contig54_175_1)

nitrate reduction X (dissimilatory, periplasmic)
1. 1.10.2.2-RXN (RXN-18584)
   a ubiquinol [cytosol] + 2 an oxidized [NapC protein] [extracellular] → 2 H+ [extracellular] + 2 a reduced [NapC protein] [extracellular] + a ubiquinone [cytosol]
   Genes: (P_littoralis_Contig30_205_2) or (P_littoralis_Contig4_3_1) or (P_littoralis_Contig121_86_1) or (P_littoralis_Contig129_34_2) or (P_littoralis_Contig194_27_1) or (P_littoralis_Contig175_34_3) or (P_littoralis_Contig4_44_1) or (P_littoralis_Contig916_20_4)
2. sn-glycerol 3-phosphate:ubiquinone oxidoreductase (RXN0-5260)
   a ubiquinone + sn-glycerol 3-phosphate → a ubiquinol + glycerone phosphate  (cytosol)
   Genes: (P_littoralis_Contig63_129_1) or (P_littoralis_Contig158_94_6) or (P_littoralis_Contig40_25_2)

D-erythronate degradation II
1. RXN-18591
   D-erythronate + NAD+ → 2-dehydro-D-erythronate + NADH + H+  (cytosol)
   Genes: P_littoralis_Contig145_26_2

formate to nitrite electron transfer
1. menaquinol-cytochrome c reductase (RXN-18604)
   a menaquinol [cytosol] + 2 an oxidized [NrfB protein] [extracellular] → a menaquinone [cytosol] + 2 a reduced [NrfB protein] [extracellular] + 2 H+ [extracellular]
   Genes: (P_littoralis_Contig194_27_1) or (P_littoralis_Contig30_205_2) or (P_littoralis_Contig4_3_1) or (P_littoralis_Contig121_86_1) or (P_littoralis_Contig129_34_2) or (P_littoralis_Contig175_34_3) or (P_littoralis_Contig4_44_1) or (P_littoralis_Contig916_20_4)

protein SAMPylation and SAMP-mediated thiolation
1. RXN-18693
   a thiocarboxylated [SAMP] C-terminal glycine + a uridine34 in tRNA + ATP + H2O → a [SAMP] C-terminal glycine + a 2-thiouridine34 in tRNA + AMP + diphosphate + 2 H+  (cytosol)
   Genes: P_littoralis_Contig211_80_3
2. RXN-18694
   cyclic pyranopterin phosphate + 2 a thiocarboxylated [SAMP] C-terminal glycine + H2O → 2 a [SAMP] C-terminal glycine + molybdopterin + 4 H+  (cytosol)
   Genes: P_littoralis_Contig448_11_2

protein NEDDylation
1. RXN-18740
   an [E2 NEDD8-conjugating enzyme]-S-[NEDD8-protein]-yl-L-cysteine + a [cullin]-L-lysine → an [E2 NEDD8-conjugating enzyme]-L-cysteine + a [cullin]-N6-[NEDD8-protein]-yl-L-lysine + H+  (cytosol)
   Genes: (P_littoralis_Contig78_74_1) or (P_littoralis_Contig140_84_2)
2. NEDD8 activating enzyme (RXN-18742)
   an [E1 NEDD8-activating enzyme]-L-cysteine + a [NEDD8] C-terminal glycine + ATP → an [E1 NEDD8-activating enzyme]-S-[NEDD8 protein]-yl-L-cysteine + AMP + diphosphate  (cytosol)
   Genes: (P_littoralis_Contig201_10_1) or (P_littoralis_Contig89_53_1)

thiosulfate oxidation III (multienzyme complex)
1. RXN-18798
   a [SoxY protein]-S-disulfanyl-L-cysteine + 3 H2O + 6 an oxidized c-type cytochrome → a [SoxY protein]-S-sulfosulfanyl-L-cysteine + 6 a reduced c-type cytochrome + 6 H+  (cytosol)
   Genes: (P_littoralis_Contig634_9_1) or (P_littoralis_Contig392_37_1)

firefly bioluminescence
1. Hydroquinone:oxygen oxidoreductase (RXN-18851)
   2 hydroquinone + dioxygen → 2 1,4-benzoquinone + 2 H2O  (cytosol)
   Genes: (P_littoralis_Contig37_60_1) or (P_littoralis_Contig619_35_3)

flexixanthin biosynthesis
1. RXN-19178
   3,4-didehydrorhodopin → myxocoxanthin  (cytosol)
   Genes: P_littoralis_Contig254_62_2

adenosylcobalamin salvage from cobalamin
1. RXN-19334
   2 cob(II)alamin-[corrinoid adenosyltranferase] + a [reduced flavoprotein] → 2 H+ + 2 cob(I)alamin-[corrinoid adenosyltranferase] + an [oxidized flavoprotein]  (cytosol)
2. RXN-19341
   2 cob(I)alamin + an [oxidized flavoprotein] + 2 H+ → 2 cob(II)alamin + a [reduced flavoprotein]  (cytosol)

adenosylcobinamide-GDP salvage from cobinamide I
1. RXN-19338
   a [reduced flavoprotein] + 2 [corrinoid adenosyltranferase]-cob(II)inamide → an [oxidized flavoprotein] + 2 H+ + 2 [corrinoid adenosyltranferase]-cob(I)inamide  (cytosol)

adenosylcobinamideGDP salvage from cobinamide II
1. RXN-19338
   a [reduced flavoprotein] + 2 [corrinoid adenosyltranferase]-cob(II)inamide → an [oxidized flavoprotein] + 2 H+ + 2 [corrinoid adenosyltranferase]-cob(I)inamide  (cytosol)

ricinoleate biosynthesis
1. RXN-19426
   CDP-choline + a 1-acyl,2-oleoyl-sn-glycerol → a 1-acyl-2-oleoyl-sn-glycero-3-phosphocholine + CMP + H+  (cytosol)
   Genes: (P_littoralis_Contig593_1_1) or (P_littoralis_Contig406_5_11) or (P_littoralis_Contig244_68_2) or (P_littoralis_Contig21_222_2)

petrobactin biosynthesis
1. holo-[acyl-carrier-protein] synthase (RXN-19493)
   an apo-[aryl-carrier protein] + CoA → adenosine 3',5'-bisphosphate + a holo-[aryl-carrier protein] + H+  (cytosol)
   Genes: (P_littoralis_Contig88_96_26) or (P_littoralis_Contig22_16_1)

S-(6-hydroxy-4-methylhexan-4-yl)-L-cysteinylglycine degradation
1. RXN-19544
   S-(6-hydroxy-4-methylhexan-4-yl)-L-cysteine + H2O → 3-methyl-3-sulfanylhexan-1-ol + pyruvate + ammonium  (cytosol)
   Genes: (P_littoralis_Contig624_28_1) or (P_littoralis_Contig256_47_6) or (P_littoralis_Contig303_30_2) or (P_littoralis_Contig72_59_1) or (P_littoralis_Contig196_36_1) or (P_littoralis_Contig1455_3_1) or (P_littoralis_Contig10_220_3)

ophthalmate biosynthesis
1. RXN-20400
   L-glutamate + (S)-2-aminobutanoate + ATP → γ-L-glutamyl-(S)-2-aminobutanoate + ADP + phosphate + H+  (cytosol)
   Genes: (P_littoralis_Contig208_40_1) or (P_littoralis_Contig225_69_12) or (P_littoralis_Contig208_40_1 and P_littoralis_Contig225_69_12)
2. RXN-20401
   glycine + γ-L-glutamyl-(S)-2-aminobutanoate + ATP → ADP + phosphate + H+ + ophthalmate  (cytosol)
   Genes: (P_littoralis_Contig17_204_1) or (P_littoralis_Contig152_9_1)

cellulose degradation II (fungi)
1. 1,4-(1,3,1,4)-beta-D-glucan 4-glucanohydrolase (RXN-2043)
   cellulose + H2O → 2 a cellodextrin  (cytosol)
   Genes: (P_littoralis_Contig54_175_1) or (P_littoralis_Contig239_24_1) or (P_littoralis_Contig893_21_5) or (P_littoralis_Contig11_60_1) or (P_littoralis_Contig994_13_1 and P_littoralis_Contig15_25_1) or (P_littoralis_Contig167_31_1) or (P_littoralis_Contig15_20_1) or (P_littoralis_Contig164_66_3) or (P_littoralis_Contig154_103_1) or (P_littoralis_Contig61_6_2) or (P_littoralis_Contig752_17_1) or (P_littoralis_Contig1218_1_1) or (P_littoralis_Contig44_158_1) or (P_littoralis_Contig3_147_1) or (P_littoralis_Contig1069_6_1)

bryostatin biosynthesis
1. RXN-20481
   malonyl-CoA + a holo [BryU acyl-carrier protein] → CoA + a malonyl-[BryU acyl-carrier protein]  (cytosol)
   Genes: P_littoralis_Contig158_49_1
2. RXN-20482
   malonyl-CoA + a holo [BryP acyl-carrier protein] → a malonyl-[BryP acyl-carrier protein] + CoA  (cytosol)
   Genes: P_littoralis_Contig158_49_1

pederin biosynthesis
1. RXN-20490
   malonyl-CoA + a holo [PedD acyl-carrier protein] → CoA + a malonyl-[PedD acyl-carrier protein]  (cytosol)
   Genes: P_littoralis_Contig158_49_1
2. RXN-20498
   malonyl-CoA + a holo [PedN acyl-carrier protein] → CoA + a malonyl[PedN acyl-carrier protein]  (cytosol)
   Genes: P_littoralis_Contig158_49_1

ceramide degradation by alpha-oxidation
1. RXN-20504
   a (2'R)-2'-hydroxy-phytoceramide + H2O → a phytosphingosine + a (2R)-2-hydroxy even numbered straight chain 2,3,4-saturated fatty acid  (cytosol)
   Genes: P_littoralis_Contig64_60_2

lipid IVA biosynthesis (P. putida)
1. RXN-20784
   lipid A disaccharide (P. putida) + ATP → lipid IVA (P. putida) + H+ + ADP  (cytosol)
   Genes: P_littoralis_Contig259_62_1
2. RXN-20787
   a (3R)-3-hydroxydodecanoyl-[acp] + UDP-3-O-[(3R)-3-hydroxydecanoyl]-α-D-glucosamine → UDP-2-N-[(3R)-3-hydroxydodecanoyl]-3-O-[(3R)-3-hydroxydecanoyl]-α-D-glucosamine + a soluble [acyl-carrier protein] + H+  (cytosol)
   Genes: P_littoralis_Contig796_1_1

fructosyllysine and glucosyllysine metabolism
1. RXN-20900
   keto-D-fructose + L-lysine → N6-(D-glucosyl)-L-lysine + H2O  (cytosol)

arsenite methylation (bacterial)
1. RXN-21019
   arsenous acid + 3 glutathione → arsenic triglutathione + 3 H2O  (cytosol)

chlorophyll a2 biosynthesis
1. RXN-21286
   chlorophyllide a2 + phytyl diphosphate + H+ ⇌ chlorophyll a2 + diphosphate  (cytosol)
   Genes: P_littoralis_Contig32_179_3

chlorophyll b2 biosynthesis
1. RXN-21291
   chlorophyllide b2 + phytyl diphosphate + 2 H+ → chlorophyll b2 + diphosphate  (cytosol)
   Genes: (P_littoralis_Contig32_179_3) or (P_littoralis_Contig10_229_2)

L-ascorbate degradation V
1. L-Dehydroascorbate lactonohydrolase (RXN-21400)
   dehydroascorbate + H2O → 2,3-didehydro-L-gulonate  (cytosol)

bis(guanylyl molybdopterin) cofactor sulfurylation
1. IscS (RXN-21566)
   L-cysteine + a [bis(guanylyl molybdopterin) cofactor chaperone]-L-cysteine → L-alanine + a [bis(guanylyl molybdopterin) cofactor chaperone]-S-sulfanyl-L-cysteine  (cytosol)
   Genes: (P_littoralis_Contig1082_1_1) or (P_littoralis_Contig59_52_1) or (P_littoralis_Contig268_68_2) or (P_littoralis_Contig58_50_2) or (P_littoralis_Contig255_53_22) or (P_littoralis_Contig146_75_2) or (P_littoralis_Contig255_53_22 and P_littoralis_Contig58_50_2)

acrylate degradation II
1. propionate-CoA ligase (RXN-21753)
   CoA + acrylate + ATP → diphosphate + acryloyl-CoA + AMP  (cytosol)
   Genes: (P_littoralis_Contig183_65_1) or (P_littoralis_Contig725_20_1) or (P_littoralis_Contig54_175_1)

valproate beta-oxidation
1. RXN-21765
   valproyl-CoA + an oxidized electron-transfer flavoprotein + H+ → (2E)-2-propylpent-2-enoyl-CoA + a reduced electron-transfer flavoprotein  (cytosol)
   Genes: P_littoralis_Contig526_59_1

mitochondrial L-carnitine shuttle
1. RXN-21778
   an O-(long-chain-acyl)-L-carnitine + CoA → a long-chain fatty acyl-CoA + L-carnitine  (cytosol)
   Genes: (P_littoralis_Contig310_64_2) or (P_littoralis_Contig38_12_1) or (P_littoralis_Contig1_248_2) or (P_littoralis_Contig395_41_1)
2. RXN-9918
   a long-chain fatty acyl-CoA + L-carnitine → an O-(long-chain-acyl)-L-carnitine + CoA  (cytosol)
   Genes: (P_littoralis_Contig38_12_1) or (P_littoralis_Contig310_64_2) or (P_littoralis_Contig1_248_2) or (P_littoralis_Contig395_41_1)

Salmonella enterica serotype O:13 O antigen biosynthesis
1. RXN-21887
   UDP-α-D-galactose + α-D-GalNAc-(1→3)-α-D-GlcNAc-PP-Und → UDP + β-D-Gal-(1→3)-α-D-GalNAc-(1→3)-α-D-GlcNAc-PP-Und + H+  (cytosol)
   Genes: (P_littoralis_Contig40_25_2) or (P_littoralis_Contig32_119_1) or (P_littoralis_Contig17_110_2 and P_littoralis_Contig32_119_1) or (P_littoralis_Contig17_110_2) or (P_littoralis_Contig1429_1_16 and P_littoralis_Contig960_7_3 and P_littoralis_Contig1060_4_2 and P_littoralis_Contig1215_9_1 and P_littoralis_Contig590_27_1 and P_littoralis_Contig1190_1_1 and P_littoralis_Contig198_49_8 and P_littoralis_Contig1359_2_1 and P_littoralis_Contig883_11_1 and P_littoralis_Contig1359_1_11 and P_littoralis_Contig390_3_3 and P_littoralis_Contig590_26_1 and P_littoralis_Contig995_3_1 and P_littoralis_Contig353_77_1 and P_littoralis_Contig95_103_7 and P_littoralis_Contig353_76_1 and P_littoralis_Contig911_13_2 and P_littoralis_Contig69_151_1) or (P_littoralis_Contig2_33_1) or (P_littoralis_Contig17_145_1)

lipid A-core biosynthesis (P. gingivalis)
1. RXN-22257
   3 GDP-α-D-mannose + P. gingivalis α-D-mannosyl-[allosaminyl]-phosphoglycerol-lipid A (penta-acylated) → P. gingivalis (α-D-mannosyl)4-[allosaminyl]-phosphoglycerol-lipid A (penta-acylated) + 3 GDP + 3 H+  (cytosol)
   Genes: P_littoralis_Contig281_30_3
2. RXN-22259
   4 GDP-α-D-mannose + P. gingivalis uncapped core I-lipid A (penta-acylated) → P. gingivalis capped core I-lipid A (penta-acylated) + 4 GDP + 4 H+  (cytosol)
   Genes: P_littoralis_Contig281_30_3

lipid IVA biosynthesis (generic)
1. RXN-22482
   a (3R)-3-hydroxyacyl-[acyl-carrier protein] + UDP-3-O-[(3R)-3-hydroxyacyl]-α-D-glucosamine → UDP-2-N,3-O-bis[(3R)-3-hydroxyacyl]-α-D-glucosamine + a soluble [acyl-carrier protein] + H+  (cytosol)
   Genes: P_littoralis_Contig796_1_1
2. RXN-22485
   a lipid A disaccharide + ATP → a lipid IVA + ADP + H+  (cytosol)
   Genes: P_littoralis_Contig259_62_1

dZTP biosynthesis
1. RXN-22497
   2-amino-2'-deoxy-N6-[(2S)-succino]adenylate → dZMP + fumarate  (cytosol)
   Genes: (P_littoralis_Contig9_197_1) or (P_littoralis_Contig9_203_10) or (P_littoralis_Contig292_30_3) or (P_littoralis_Contig490_6_1)
2. RXN-22498
   ATP + dZMP → dZDP + ADP  (cytosol)
   Genes: (P_littoralis_Contig104_54_1 and P_littoralis_Contig60_169_3) or (P_littoralis_Contig43_172_2) or (P_littoralis_Contig60_169_3) or (P_littoralis_Contig104_54_1)

S-(2-succinyl)-L-cysteine degradation
1. RXN-22606
   L-cysteine + fumarate → S-(2-succinyl)-L-cysteine  (cytosol)

(3R)-N-[(2S)-1-hydroxy-6-[(3R)-3-isocyanobutanamido]hexan-2-yl]-3-isocyanobutanamide biosynthesis
1. RXN-22660
   crotonate + a soluble [acyl-carrier protein] + ATP → a crotonyl-[acp] + AMP + diphosphate  (cytosol)
   Genes: P_littoralis_Contig407_21_4
2. RXN-22664
   (3R)-3-isocyanylbutanoate + a soluble [acyl-carrier protein] + ATP → a (3R)-3-isocyanylbutanoyl-[acp] + AMP + diphosphate  (cytosol)
   Genes: P_littoralis_Contig407_21_4

tRNA-uridine 2-thiolation and selenation (bacteria)
1. RXN-22700
   L-cysteine + a [TusA]-L-cysteine → L-alanine + a [TusA sulfur-carrier protein]-S-sulfanyl-L-cysteine  (cytosol)
   Genes: (P_littoralis_Contig59_52_1) or (P_littoralis_Contig268_68_2) or (P_littoralis_Contig1082_1_1) or (P_littoralis_Contig58_50_2) or (P_littoralis_Contig255_53_22) or (P_littoralis_Contig146_75_2) or (P_littoralis_Contig255_53_22 and P_littoralis_Contig58_50_2)
2. RXN0-2023
   ATP + a reduced two electron carrier + a uridine34 in tRNA + a [tRNA-uridine 2-sulfurtransferase]-S-sulfanyl-L-cysteine → a 2-thiouridine34 in tRNA + a [tRNA-uridine 2-sulfurtransferase]-L-cysteine + AMP + diphosphate + an oxidized electron carrier + H+  (cytosol)
   Genes: P_littoralis_Contig211_80_3

protocatechuate degradation I (meta-cleavage pathway)
1. 4-Hydroxy-4-carboxymethyl-2-oxoglutarate pyruvate-lyase (RXN-2464)
   2-hydroxy-4-oxobutane-1,2,4-tricarboxylate ⇌ pyruvate + oxaloacetate  (cytosol)
   Genes: P_littoralis_Contig187_1_1

gallate degradation II
1. 4-Hydroxy-4-carboxymethyl-2-oxoglutarate pyruvate-lyase (RXN-2464)
   2-hydroxy-4-oxobutane-1,2,4-tricarboxylate ⇌ pyruvate + oxaloacetate  (cytosol)
   Genes: P_littoralis_Contig187_1_1

methylgallate degradation
1. 4-Hydroxy-4-carboxymethyl-2-oxoglutarate pyruvate-lyase (RXN-2464)
   2-hydroxy-4-oxobutane-1,2,4-tricarboxylate ⇌ pyruvate + oxaloacetate  (cytosol)
   Genes: P_littoralis_Contig187_1_1

gallate degradation I
1. 4-Hydroxy-4-carboxymethyl-2-oxoglutarate pyruvate-lyase (RXN-2464)
   2-hydroxy-4-oxobutane-1,2,4-tricarboxylate ⇌ pyruvate + oxaloacetate  (cytosol)
   Genes: P_littoralis_Contig187_1_1

capsiconiate biosynthesis
1. coniferyl alcohol:NADP+ oxidoreductase (RXN-2602)
   coniferyl alcohol + NADP+ ⇌ coniferaldehyde + NADPH + H+  (cytosol)
   Genes: P_littoralis_Contig226_4_1

propanoyl-CoA degradation II
1. 3-Oxopropanoate:NAD+ oxidoreductase (decarboxylating, (RXN-2902)
   3-oxopropanoate + CoA + NAD+ → acetyl-CoA + CO2 + NADH  (cytosol)
   Genes: (P_littoralis_Contig176_8_3) or (P_littoralis_Contig140_36_1) or (P_littoralis_Contig547_43_4) or (P_littoralis_Contig792_7_1)
2. rxn02261 (RXN-6384)
   3-hydroxypropanoyl-CoA + H2O → H+ + 3-hydroxypropanoate + CoA  (cytosol)
   Genes: (P_littoralis_Contig210_26_4) or (P_littoralis_Contig51_23_1)

beta-alanine degradation I
1. 3-Oxopropanoate:NAD+ oxidoreductase (decarboxylating, (RXN-2902)
   3-oxopropanoate + CoA + NAD+ → acetyl-CoA + CO2 + NADH  (cytosol)
   Genes: (P_littoralis_Contig176_8_3) or (P_littoralis_Contig140_36_1) or (P_littoralis_Contig547_43_4) or (P_littoralis_Contig792_7_1)

beta-alanine degradation II
1. 3-Oxopropanoate:NAD+ oxidoreductase (decarboxylating, (RXN-2902)
   3-oxopropanoate + CoA + NAD+ → acetyl-CoA + CO2 + NADH  (cytosol)
   Genes: (P_littoralis_Contig176_8_3) or (P_littoralis_Contig140_36_1) or (P_littoralis_Contig547_43_4) or (P_littoralis_Contig792_7_1)

isoflavonoid biosynthesis I
1. flavanone lyase (decyclizing) (RXN-3221)
   isoliquiritigenin → (2S)-liquiritigenin  (cytosol)
   Genes: (P_littoralis_Contig593_5_1) or (P_littoralis_Contig28_144_2) or (P_littoralis_Contig101_4_2)

echinatin biosynthesis
1. flavanone lyase (decyclizing) (RXN-3221)
   isoliquiritigenin → (2S)-liquiritigenin  (cytosol)
   Genes: (P_littoralis_Contig593_5_1) or (P_littoralis_Contig28_144_2) or (P_littoralis_Contig101_4_2)

canavanine degradation
1. RXN-34
   L-canavanine + H2O → H+ + L-canaline + urea  (cytosol)
   Genes: (P_littoralis_Contig43_196_1) or (P_littoralis_Contig107_52_1) or (P_littoralis_Contig465_32_2 and P_littoralis_Contig326_7_7) or (P_littoralis_Contig101_63_6) or (P_littoralis_Contig68_37_3) or (P_littoralis_Contig525_8_3)

ammonia oxidation III
1. RXN-3482
   pyruvate + hydroxylamine → pyruvic oxime + H2O  (cytosol)

glutamate removal from folates
1. Folatepolyglutamate(n) (RXN-3741)
   a tetrahydrofolate + H2O → L-glutamate + 5,6,7,8-tetrahydrofolate  (cytosol)
   Genes: P_littoralis_Contig241_41_1

alkane oxidation
1. RXN-4444
   a long-chain fatty alcohol + dioxygen → a long-chain fatty aldehyde + hydrogen peroxide  (cytosol)
   Genes: (P_littoralis_Contig92_111_3) or (P_littoralis_Contig327_41_1 and P_littoralis_Contig670_11_3) or (P_littoralis_Contig327_41_1)

bacteriochlorophyll c biosynthesis
1. chlorophyllide-a:NADP+ oxidoreductase (RXN-5286)
   chlorophyllide a2 + NADPH + H+ → chlorophyllide a + NADP+  (cytosol)
   Genes: P_littoralis_Contig642_22_1

bacteriochlorophyll a biosynthesis
1. chlorophyllide-a:NADP+ oxidoreductase (RXN-5286)
   chlorophyllide a2 + NADPH + H+ → chlorophyllide a + NADP+  (cytosol)
   Genes: P_littoralis_Contig642_22_1
2. RXN-8788
   bacteriochlorophyllide a + geranylgeranyl diphosphate + H+ → geranylgeranyl bacteriochlorophyllide a + diphosphate  (cytosol)
   Genes: P_littoralis_Contig32_179_3

bacteriochlorophyll d biosynthesis
1. chlorophyllide-a:NADP+ oxidoreductase (RXN-5286)
   chlorophyllide a2 + NADPH + H+ → chlorophyllide a + NADP+  (cytosol)
   Genes: P_littoralis_Contig642_22_1

bacteriochlorophyll e biosynthesis
1. chlorophyllide-a:NADP+ oxidoreductase (RXN-5286)
   chlorophyllide a2 + NADPH + H+ → chlorophyllide a + NADP+  (cytosol)
   Genes: P_littoralis_Contig642_22_1

chlorophyll a biosynthesis I
1. chlorophyllide-a:NADP+ oxidoreductase (RXN-5286)
   chlorophyllide a2 + NADPH + H+ → chlorophyllide a + NADP+  (cytosol)
   Genes: P_littoralis_Contig642_22_1
2. chlorophyllide-a:phytyl-diphosphate phytyltransferase (RXN1F-66)
   chlorophyllide a + phytyl diphosphate + H+ ⇌ chlorophyll a + diphosphate  (cytosol)
   Genes: P_littoralis_Contig32_179_3

chlorophyll a biosynthesis II
1. chlorophyllide-a:NADP+ oxidoreductase (RXN-5286)
   chlorophyllide a2 + NADPH + H+ → chlorophyllide a + NADP+  (cytosol)
   Genes: P_littoralis_Contig642_22_1
2. RXN-7663
   H+ + chlorophyllide a + geranylgeranyl diphosphate → geranylgeranyl chlorophyll a + diphosphate  (cytosol)
   Genes: (P_littoralis_Contig10_229_2) or (P_littoralis_Contig32_179_3)

phosphatidylcholine resynthesis via glycerophosphocholine
1. diacylglycerol cholinephosphotransferase (RXN-5781)
   CDP-choline + a 1,2-diacyl-sn-glycerol ⇌ CMP + H+ + a phosphatidylcholine  (cytosol)
   Genes: (P_littoralis_Contig593_1_1) or (P_littoralis_Contig406_5_11) or (P_littoralis_Contig244_68_2) or (P_littoralis_Contig21_222_2) or (P_littoralis_Contig347_32_1)

diacylglycerol biosynthesis (PUFA enrichment in oilseed)
1. diacylglycerol cholinephosphotransferase (RXN-5781)
   CDP-choline + a 1,2-diacyl-sn-glycerol ⇌ CMP + H+ + a phosphatidylcholine  (cytosol)
   Genes: (P_littoralis_Contig593_1_1) or (P_littoralis_Contig406_5_11) or (P_littoralis_Contig244_68_2) or (P_littoralis_Contig21_222_2) or (P_littoralis_Contig347_32_1)

NAD salvage pathway III (to nicotinamide riboside)
1. Nicotinamide ribonucleotide phosphohydrolase (RXN-5841)
   β-nicotinamide D-ribonucleotide + H2O → 1-(β-D ribofuranosyl)nicotinamide + phosphate  (cytosol)
   Genes: (P_littoralis_Contig241_31_1) or (P_littoralis_Contig26_68_2) or (P_littoralis_Contig10_256_4) or (P_littoralis_Contig142_117_4 and P_littoralis_Contig288_51_1) or (P_littoralis_Contig162_36_1) or (P_littoralis_Contig161_8_5) or (P_littoralis_Contig96_51_2)

acrylate degradation
1. rxn02261 (RXN-6384)
   3-hydroxypropanoyl-CoA + H2O → H+ + 3-hydroxypropanoate + CoA  (cytosol)
   Genes: (P_littoralis_Contig210_26_4) or (P_littoralis_Contig51_23_1)
2. 3-Oxopropanoate:NAD+ oxidoreductase (decarboxylating, (RXN-9958)
   3-oxopropanoate + CoA + NAD(P)+ → acetyl-CoA + CO2 + NAD(P)H  (cytosol)
   Genes: (P_littoralis_Contig140_36_1) or (P_littoralis_Contig547_43_4) or (P_littoralis_Contig176_8_3) or (P_littoralis_Contig792_7_1)

putrescine degradation IV
1. rxn05118 (RXN-6423)
   4-aminobutanal ⇌ 1-pyrroline + H2O  (cytosol)

L-asparagine degradation II
1. 2-Oxosuccinamate amidohydrolase (RXN-6562)
   2-oxosuccinamate + H2O → oxaloacetate + ammonium  (cytosol)
   Genes: (P_littoralis_Contig654_6_5) or (P_littoralis_Contig537_9_3) or (P_littoralis_Contig1029_25_1) or (P_littoralis_Contig175_83_2)

abscisic acid biosynthesis
1. 9-cis-epoxycarotenoid dioxygenase (RXN-698)
   9'-cis-neoxanthin + dioxygen → 2-cis,4-trans-xanthoxin + (3S,5R,6R)-3,5-dihydroxy-6,7-didehydro-5,6-dihydro-12'-apo-β-caroten-12'-al  (cytosol)
   Genes: P_littoralis_Contig5_202_1

brassinolide biosynthesis I
1. RXN-716
   cathasterone + dioxygen + a reduced [NADPH-hemoprotein reductase] → teasterone + H2O + an oxidized [NADPH-hemoprotein reductase]  (cytosol)
   Genes: P_littoralis_Contig197_39_3
2. 6-Deoxocathasterone:brassinosteroid C23alpha-hydroxylase (RXN-774)
   6-deoxocathasterone + dioxygen + a reduced [NADPH-hemoprotein reductase] → 6-deoxoteasterone + H2O + an oxidized [NADPH-hemoprotein reductase]  (cytosol)
   Genes: P_littoralis_Contig197_39_3

sterculate biosynthesis
1. RXN-7421
   S-adenosyl-L-methionine + a [phospholipid]-oleate → a [phospholipid]-9,10-methyleneoctadecanoate + S-adenosyl-L-homocysteine + H+  (cytosol)
   Genes: P_littoralis_Contig399_33_5

trehalose biosynthesis II
1. RXN-761
   ADP-α-D-glucose + D-glucopyranose 6-phosphate → α,α-trehalose 6-phosphate + ADP + H+  (cytosol)
   Genes: (P_littoralis_Contig643_29_1) or (P_littoralis_Contig143_4_1) or (P_littoralis_Contig312_43_1) or (P_littoralis_Contig37_51_1) or (P_littoralis_Contig194_85_4) or (P_littoralis_Contig471_36_1)
2. Trehalose-6-phosphate phosphohydrolase (TREHALOSEPHOSPHA-RXN)
   α,α-trehalose 6-phosphate + H2O → α,α-trehalose + phosphate  (cytosol)
   Genes: (P_littoralis_Contig66_51_1) or (P_littoralis_Contig143_4_1) or (P_littoralis_Contig312_43_1) or (P_littoralis_Contig66_49_33) or (P_littoralis_Contig643_29_1) or (P_littoralis_Contig37_51_1) or (P_littoralis_Contig460_17_6) or (P_littoralis_Contig194_85_4) or (P_littoralis_Contig276_25_1 and P_littoralis_Contig276_36_1) or (P_littoralis_Contig110_54_1) or (P_littoralis_Contig460_17_6 and P_littoralis_Contig312_43_1) or (P_littoralis_Contig1318_6_9 and P_littoralis_Contig32_13_3) or (P_littoralis_Contig66_52_1)

pinobanksin biosynthesis
1. flavanone lyase (decyclizing) (RXN-7647)
   pinocembrin chalcone → H+ + (2S)-pinocembrin  (cytosol)
   Genes: (P_littoralis_Contig593_5_1) or (P_littoralis_Contig28_144_2) or (P_littoralis_Contig101_4_2)

chlorophyll cycle
1. RXN-7674
   chlorophyllide b + phytyl diphosphate + 2 H+ → chlorophyll b + diphosphate  (cytosol)
   Genes: P_littoralis_Contig32_179_3
2. chlorophyllide-a:phytyl-diphosphate phytyltransferase (RXN1F-66)
   chlorophyllide a + phytyl diphosphate + H+ ⇌ chlorophyll a + diphosphate  (cytosol)
   Genes: P_littoralis_Contig32_179_3

phytol salvage pathway
1. CTP:phytol O-phosphotransferase (RXN-7683)
   phytol + CTP → H+ + phytyl monophosphate + CDP  (cytosol)
   Genes: P_littoralis_Contig270_69_2

L-ascorbate biosynthesis II (L-gulose pathway)
1. rxn07487 (RXN-7771)
   GDP-α-D-mannose → GDP-β-L-gulose  (cytosol)
   Genes: P_littoralis_Contig101_129_2

GDP-L-galactose biosynthesis
1. GDPmannose 3,5-epimerase (RXN-7772)
   GDP-α-D-mannose → GDP-β-L-galactose  (cytosol)
   Genes: P_littoralis_Contig101_129_2

VTC2 cycle
1. GDPmannose 3,5-epimerase (RXN-7772)
   GDP-α-D-mannose → GDP-β-L-galactose  (cytosol)
   Genes: P_littoralis_Contig101_129_2
2. RXN4FS-12
   GDP-β-L-galactose + α-D-mannose 1-phosphate → GDP-α-D-mannose + β-L-galactose 1-phosphate  (cytosol)
   Genes: P_littoralis_Contig363_9_4

extended VTC2 cycle
1. GDPmannose 3,5-epimerase (RXN-7772)
   GDP-α-D-mannose → GDP-β-L-galactose  (cytosol)
   Genes: P_littoralis_Contig101_129_2
2. RXN4FS-13
   GDP-β-L-galactose + α-D-glucopyranose 1-phosphate → GDP-α-D-glucose + β-L-galactose 1-phosphate  (cytosol)
   Genes: P_littoralis_Contig363_9_4

acyl-[acyl-carrier protein] thioesterase pathway
1. RXN-7902
   a fatty acyl-[acyl-carrier protein] + H2O → a fatty acid + a soluble [acyl-carrier protein] + H+  (cytosol)
   Genes: (P_littoralis_Contig67_5_3) or (P_littoralis_Contig23_93_1) or (P_littoralis_Contig23_94_1)

long-chain fatty acid activation
1. Palmitate:CoA ligase (AMP-forming) (RXN-7904)
   a long-chain fatty acid + CoA + ATP → a long-chain fatty acyl-CoA + diphosphate + AMP  (cytosol)
   Genes: (P_littoralis_Contig121_86_1) or (P_littoralis_Contig279_20_8) or (P_littoralis_Contig417_45_1) or (P_littoralis_Contig130_49_2) or (P_littoralis_Contig66_62_1) or (P_littoralis_Contig650_21_4) or (P_littoralis_Contig279_13_1) or (P_littoralis_Contig407_21_4) or (P_littoralis_Contig279_20_8 and P_littoralis_Contig279_13_1) or (P_littoralis_Contig417_45_1 and P_littoralis_Contig224_30_1) or (P_littoralis_Contig43_21_3) or (P_littoralis_Contig8_139_1 and P_littoralis_Contig911_2_5) or (P_littoralis_Contig315_42_1)

alkane biosynthesis II
1. Palmitate:CoA ligase (AMP-forming) (RXN-7904)
   a long-chain fatty acid + CoA + ATP → a long-chain fatty acyl-CoA + diphosphate + AMP  (cytosol)
   Genes: (P_littoralis_Contig121_86_1) or (P_littoralis_Contig279_20_8) or (P_littoralis_Contig417_45_1) or (P_littoralis_Contig130_49_2) or (P_littoralis_Contig66_62_1) or (P_littoralis_Contig650_21_4) or (P_littoralis_Contig279_13_1) or (P_littoralis_Contig407_21_4) or (P_littoralis_Contig279_20_8 and P_littoralis_Contig279_13_1) or (P_littoralis_Contig417_45_1 and P_littoralis_Contig224_30_1) or (P_littoralis_Contig43_21_3) or (P_littoralis_Contig8_139_1 and P_littoralis_Contig911_2_5) or (P_littoralis_Contig315_42_1)

capsanthin and capsorubin biosynthesis
1. violaxanthin-capsorubin isomerase (ketone-forming) (RXN-7946)
   violaxanthin → capsorubin  (cytosol)
   Genes: (P_littoralis_Contig7_280_2) or (P_littoralis_Contig254_62_2)
2. antheraxanthin-capsanthin isomerase (ketone-forming) (RXN-7947)
   antheraxanthin → capsanthin  (cytosol)
   Genes: (P_littoralis_Contig7_280_2) or (P_littoralis_Contig254_62_2)

lactucaxanthin biosynthesis
1. rxn07631 (RXN-8028)
   δ-carotene → ε-carotene  (cytosol)
   Genes: P_littoralis_Contig254_62_2

cardiolipin and phosphatidylethanolamine biosynthesis (Xanthomonas)
1. RXN-8141
   a CDP-diacylglycerol + a phosphatidylglycerol → CMP + H+ + a cardiolipin  (cytosol)
   Genes: P_littoralis_Contig1_264_2

L-lysine degradation VIII
1. 2-Aminoadipate 6-semialdehyde (RXN-8173)
   (S)-2-amino-6-oxohexanoate ⇌ 1-piperideine 6-carboxylate + H2O + H+  (cytosol)

L-lysine degradation VI
1. 2-Aminoadipate 6-semialdehyde (RXN-8173)
   (S)-2-amino-6-oxohexanoate ⇌ 1-piperideine 6-carboxylate + H2O + H+  (cytosol)

L-lysine degradation IX
1. 2-Aminoadipate 6-semialdehyde (RXN-8173)
   (S)-2-amino-6-oxohexanoate ⇌ 1-piperideine 6-carboxylate + H2O + H+  (cytosol)

L-lysine degradation IV
1. RXN-8182
   glutarate semialdehyde + NADP+ + H2O → glutarate + NADPH + 2 H+  (cytosol)
   Genes: (P_littoralis_Contig598_23_2) or (P_littoralis_Contig107_52_1)

L-lysine degradation X
1. RXN-8182
   glutarate semialdehyde + NADP+ + H2O → glutarate + NADPH + 2 H+  (cytosol)
   Genes: (P_littoralis_Contig598_23_2) or (P_littoralis_Contig107_52_1)

L-lysine degradation III
1. RXN-8182
   glutarate semialdehyde + NADP+ + H2O → glutarate + NADPH + 2 H+  (cytosol)
   Genes: (P_littoralis_Contig598_23_2) or (P_littoralis_Contig107_52_1)

L-lysine degradation I
1. RXN-8182
   glutarate semialdehyde + NADP+ + H2O → glutarate + NADPH + 2 H+  (cytosol)
   Genes: (P_littoralis_Contig598_23_2) or (P_littoralis_Contig107_52_1)